Organism: Lacticaseibacillus sharpeae JCM 1186 = DSM 20505. Proteins placed by automatic annotation (unreviewed entries).

Sub-pathway: AMP from IMP
Step 1 of 2: adenylosuccinate synthase (EC 6.3.4.4). Genes: purA (FC18_GL001384, A0A0R1ZK74)
  IMP + L-aspartate + GTP = N(6)-(1,2-dicarboxyethyl)-AMP + GDP + phosphate + 2 H(+) [RHEA:15753]
Step 2 of 2: adenylosuccinate lyase (EC 4.3.2.2). Genes: FC18_GL000584 (A0A0R1ZQZ6)
  (2S)-2-[5-amino-1-(5-phospho-beta-D-ribosyl)imidazole-4-carboxamido]succinate = 5-amino-1-(5-phospho-beta-D-ribosyl)imidazole-4-carboxamide + fumarate [RHEA:23920]
  N(6)-(1,2-dicarboxyethyl)-AMP = fumarate + AMP [RHEA:16853]

Pathway: AMP biosynthesis via de novo pathway (purine metabolism) in Lacticaseibacillus sharpeae JCM 1186 = DSM 20505.
